Organism: Mycoplasmopsis columbina SF7. Proteins placed by automatic annotation (unreviewed entries).

Sub-pathway: IMP from hypoxanthine
Step 1 of 1: hypoxanthine phosphoribosyltransferase (EC 2.4.2.8). Genes: MCSF7_00719 (F9UJT9)
  GMP + diphosphate = guanine + 5-phospho-alpha-D-ribose 1-diphosphate [RHEA:25424]
  IMP + diphosphate = hypoxanthine + 5-phospho-alpha-D-ribose 1-diphosphate [RHEA:17973]

Pathway: IMP biosynthesis via salvage pathway (purine metabolism) in Mycoplasmopsis columbina SF7.
